Archaeal ribosomal proteins in Evansella cellulosilytica DSM 2522

Genome GCF_000177235.2 (Bacilli); 2 of 33 orthologous groups present.

- Rpl7Ae, Ribosomal protein L7Ae (RNA K-turn-binding protein) (COG1358): BCELL_RS00660 (WP_013486744.1, 82 aa), BCELL_RS12155 (WP_013489048.1, 100 aa)
- RPL14A, Ribosomal protein L14E/L6E/L27E (COG2163): BCELL_RS00830 (WP_013486778.1, 100 aa)
Not found in this genome: RPP1A (COG2058), RPL13 (COG4352), RPL15A (COG1632), RPL18A (COG1727), RPL19A (COG2147), RPL20A (COG2157), RPL21A (COG2139), RPL24A (COG2075), RPL30E (COG1911), RPL31A (COG2097), Rpl32e (COG1717), RPL34A (COG2174), Rpl35A (COG2451), RPL43A (COG1997), RPL37A (COG2126), RPL39 (COG2167), RPL40A (COG1552), RPL42A (COG1631), RPS3A (COG1890), RPS4A (COG1471), RPS6A (COG2125), RPS8A (COG2007), RPS17A (COG1383), RPS19A (COG2238), RPS24A (COG2004), RPS25 (COG4901), RPS26B (COG4830), RPS27ae (COG1998), RPS27A (COG2051), RPS28A (COG2053), RPS30 (COG4919)
